STAM: predicted functional interactions
Reactome functional interaction network. Organism: Homo sapiens.

STAM has a predicted functional interaction (classifier score) with HSPA1A (0.89), JAK2 (0.93), PDCD6IP (0.91), PTPN23 (0.93), SEC31A (0.91), SNX1 (0.90), STAM2 (0.99).